One subsystem of EMBL GEMs Paenibacillus terrigena DSM 21567, a genome-scale metabolic model of Paenibacillus terrigena DSM 21567: 7 reactions and 6 genes.
The model file names no subsystems; reactions are grouped by the subsystem or pathway that their identifiers have in BiGG, VMH, KEGG or MetaCyc, so a group may be only a fragment of its pathway.

1. 3-hydroxyacyl-CoA dehydratase (3-hydroxyisobutyryl-CoA) (mitochondria), EC 4.2.1.17
   H2O + 2-Methylprop-2-enoyl-CoA → (S)-3-Hydroxyisobutyryl-CoA  (cytosol)

2. 2 Methylprop 2 enoyl CoA  2 Methylbut 2 enoyl CoA, EC 4.2.1.17
   H2O + Trans-2-Methylbut-2-enoyl-CoA ⇌ (S)-3-Hydroxy-2-methylbutyryl-CoA  (cytosol)

3. 3 hydroxyacyl CoA dehydrogenase  2 Methylacetoacetyl CoA, EC 1.1.1.35
   NAD+ + (S)-3-Hydroxy-2-methylbutyryl-CoA ⇌ H+ + NADH + 2-Methyl-3-acetoacetyl-CoA  (cytosol)
   Genes: WP_018759530.1

4. 2-Methylacetyl-CoA thiolase, EC 2.3.1.9
   CoA + 2-Methyl-3-acetoacetyl-CoA → Acetyl-CoA + Propanoyl-CoA  (cytosol)
   Genes: WP_026264171.1

5. 2-oxoisovalerate dehydrogenase (acylating; 4-methyl-2-oxopentaoate), EC 1.2.1.25
   4-Methyl-2-oxopentanoate + CoA + NAD+ → CO2 + NADH + Isovaleryl-CoA  (cytosol)
   Genes: WP_018755226.1 and WP_018755227.1 and WP_018755228.1 and WP_018755229.1

6. 2-oxoisovalerate dehydrogenase (acylating; 3-methyl-2-oxobutanoate), EC 1.2.1.25
   3-Methyl-2-oxobutanoate + CoA + NAD+ → CO2 + NADH + Isobutyryl-CoA  (cytosol)
   Genes: WP_018755226.1 and WP_018755227.1 and WP_018755228.1 and WP_018755229.1

7. 2-oxoisovalerate dehydrogenase (acylating; 3-methyl-2-oxopentanoate), EC 1.2.1.25
   (S)-3-Methyl-2-oxopentanoate + CoA + NAD+ → CO2 + NADH + 2-Methylbutanoyl-CoA  (cytosol)
   Genes: WP_018755226.1 and WP_018755227.1 and WP_018755228.1 and WP_018755229.1

Genes: WP_018759530.1, WP_026264171.1, WP_018755226.1, WP_018755227.1, WP_018755228.1, WP_018755229.1

Subsystem: Valine, leucine and isoleucine degradation